One subsystem of EMBL GEMs Caulobacter segnis ATCC 21756, a genome-scale metabolic model of Caulobacter segnis ATCC 21756: 3 reactions and 2 genes.
The model file names no subsystems; reactions are grouped by the subsystem or pathway that their identifiers have in BiGG, VMH, KEGG or MetaCyc, so a group may be only a fragment of its pathway.

reaction | equation | compartment | EC | gene rule | PMID
Dihydroneopterin aldolase | Dihydroneopterin -> Glycolaldehyde + 2 Amino 4 hydroxy 6 hydroxymethyl 7 8 dihydropteridine | cytosol | - | - | -
Dihydropteroate synthase | 4-Aminobenzoate + 2 Amino 4 hydroxy 6 hydroxymethyl 7 8 dihydropteridine -> Dihydropteroate + H2O | cytosol | - | folP | -
PABB | Chorismate + Ammonium -> 4-amino-4-deoxychorismate + H2O | cytosol | 2.6.1.85 | WP_083778417.1 | -

Subsystem: Folate biosynthesis